Organism: Manihot esculenta
Source: CassavaCyc table of unknown date (computationally predicted pathway/genome database)

Reactions in order:
1. S-adenosyl-L-methionine + O-phosphoethanolamine => H+ + S-adenosyl-L-homocysteine + N-methylethanolamine phosphate (EC 2.1.1.103)
   enzyme: phosphoethanolamine N-methyltransferase, encoded by Manes.03G163500, Manes.06G007100, Manes.08G056400, Manes.10G026200, Manes.14G171000, Manes.15G041600, Manes.17G110500
2. S-adenosyl-L-methionine + N-methylethanolamine phosphate => H+ + N-dimethylethanolamine phosphate + S-adenosyl-L-homocysteine (EC 2.1.1.103)
   enzyme: N-methylphosphoethanolamine N-methyltransferase, encoded by Manes.06G007100, Manes.14G171000
3. H+ + N-dimethylethanolamine phosphate + CTP => CDP-N-dimethylethanolamine + diphosphate (EC 2.7.7)
   no enzyme is linked to this step in the database
4. CDP-N-dimethylethanolamine + a 1,2-diacyl-sn-glycerol => a phosphatidyl-N-dimethylethanolamine + CMP + H+ (EC 2.7.8)
   no enzyme is linked to this step in the database
5. S-adenosyl-L-methionine + a phosphatidyl-N-dimethylethanolamine => a phosphatidylcholine + S-adenosyl-L-homocysteine + H+ (EC 2.1.1.71)
   enzyme: phosphatidyl-N-dimethylethanolamine N-methyltransferase, encoded by Manes.04G102300

Genes (8): Manes.03G163500, Manes.06G007100, Manes.08G056400, Manes.10G026200, Manes.14G171000, Manes.15G041600, Manes.17G110500, Manes.04G102300

This is the pathway phosphatidylcholine biosynthesis IV

Identifier: PWY4FS-4
Pathway class: Phosphatidylcholine Biosynthesis
Evidence in the reference record: experimental
References: PMID 7998981, 16666464, 16666397

Summary (from the reference record of this pathway):
Phosphatidylcholine is one of the major constituents of membrane phospholipids (see superpathway of phospholipid biosynthesis II (plants)). The phosphatidylcholine biosynthetic pathways vary among different organisms. There are at least four alternative routes have been reported in plants. Two additional routes were reported in animals[PMID 438165] and bacteria[PMID 10858449]. 1) The Kennedy pathway (phosphatidylcholine biosynthesis I) depends on choline kinase and on the availability of choline. 2) The second pathway (phosphatidylcholine biosynthesis II) depends on three consecutive N-methylation steps that are carried out on phospho-bases, phosphoethanolamine, phospho-N-methylethanolamine, and phospho-N-dimethylethanolamine. 3) The third pathway (phosphatidylcholine biosynthesis IV) depends on an initial N-methylation with phospho-base phosphoethanolamine, and followed by two downstream N-methylations on phosphatidyl-bases, phosphatidyl-N-methylethanolamine and phosphatidyl-N-dimethylethanolamine. In plants, phosphatidyl-N-methylethanolamine is believed to be derived from CDP-methylethanolamine, whereas in animals, it is a direct methylation product from phosphatidylethanolamine[PMID 438165]. 4) The forth pathway (depicted here) depends on two N-methylations with phospho-base phosphoethanolamine and phospho-N-methylethanolamine, followed by a downstream N-methylation on phosphatidyl-base phosphatidyl-N-dimethylethanolamine. Radio tracer experiments with crude cell extracts suggested such a pathway in carrot[PMID 16666464] and in olive[PMID 7998981].
